# Cell cycle organisation > mitosis and meiosis > meiotic recombination > meiotic initiation > chromosome axis protein (ASY3)

Organism: Populus trichocarpa
Source: MapMan bin assignment (PLAZA 5.0)

Genes assigned to this bin (2):
- LOC7457191 (meiosis-specific protein ASY3)
- LOC7486838 (meiosis-specific protein ASY3)

Identifier: 13.3.5.1.5
Parent bin: Cell cycle organisation > mitosis and meiosis > meiotic recombination > meiotic initiation
